L-aspartate degradation II

Organism: Arabidopsis thaliana
Source: AraCyc 15.0
This pathway was predicted computationally in this organism.

Identifier: MALATE-ASPARTATE-SHUTTLE-PWY
Synonyms: malate/L-aspartate shuttle pathway; malate/aspartate shuttle pathway
Pathway class: L-aspartate Degradation
Evidence: computational
References: PMID 14671011, 12232008

Summary:
Supporting evidence for this pathway in Arabidopsis thaliana col: This pathway is on the list of Accept-If-Predicted Pathways, which includes pathways that are present widely throughout the plant kingdom. 

Summary from MetaCyc:

In this eukaryotic route of aspartate degradation, aspartate is converted to malate as part of the reversible malate-aspartate shuttle. This pathway spans the mitochondrial and cytoplasmic spaces, transferring reducing equivalents across the mitochondrial membrane. It is one of several shuttle mechanisms used to transfer electrons from cytosolic NADH produced by glycolysis into the mitochondrion, because NADH itself cannot cross the inner mitochondrial membrane. Inside the mitochondrion, NADH can be oxidized by the electron transport chain to produce ATP. 

In the cytosolic reactions of this shuttle shown here, oxaloacetate produced by transamination of aspartate is reduced to malate by electrons from NADH. Malate is transported into the mitochondrial matrix via the malate-α-ketoglutarate carrier. There, malate is oxidized by NAD+ back to oxaloacetate, forming NADH. Mitochondrial oxaloacetate (which also does not readily cross the inner mitochondrial membrane) is transaminated to aspartate, which can be transported back to the cytosol via the glutamate-aspartate carrier. In the cytosol, oxaloacetate is regenerated by transamination of aspartate. Because this shuttle is reversible, electrons from NADH are brought into the mitochondrion when the NADH/NAD+ ratio is higher in the cytosol than in the mitochondrial matrix. The malate-aspartate shuttle yields approximately 3 molecules of ATP per molecule of cytosolic NADH. 

In mammals, this shuttle is found in liver, heart and kidney. The malate-aspartate shuttle may be present in fungi [PMID 14622413]. In plants, however, a malate/oxaloacetate shuttle has been described [PMID 14671011]. 

In another route of aspartate degradation in eukaryotes and prokaryotes, aspartate is converted to the corresponding keto acid, oxaloacetate (a TCA cycle I (prokaryotic) intermediate), by the transamination reaction shown here (see pathway L-aspartate degradation I). This reversible reaction also biosynthesizes aspartate (see pathway L-aspartate biosynthesis). In addition, aspartate is a precursor for many other compounds including lysine, threonine, methionine and NAD+ (see aspartate superpathway and pathway L-aspartate biosynthesis). In mammals and most land vertebrates, aspartate can also be degraded by entering the urea cycle at the point of citrulline, and is ultimately converted to fumarate (see pathway urea cycle). In prokaryotes, aspartate can be degraded to fumarate by aspartate ammonia-lyase (see pathway L-glutamate degradation II).

Reactions in order:
1. L-aspartate + 2-oxoglutarate <=> oxaloacetate + L-glutamate (EC 2.6.1.1; ASPAMINOTRANS-RXN)
   enzyme: aspartate transaminase, encoded by ACS10 (AT1G62960.1), ACS12 (AT5G51690.1); evidence: experimental, PMID 12968022
   enzyme: aspartate transaminase, encoded by ASP2 (AT5G19550.1); Km L-aspartate 1380 µM, 2-oxoglutarate 100 µM, L-glutamate 12800 µM, oxaloacetate 27 µM; located in cytosol; evidence: experimental, PMID 9535706. Note: Recombinant proteins of ASP1, ASP2 and ASP5 have been purified and characterized for biochemical properties. They share similar kinetic parameters.   Aspartate aminotransferase catalyzes a reversible reaction. For all three isoenzymes, the ratio of the maximal velocity of glutamate formation to aspartate formation is less than one.
   enzyme: aspartate transaminase, encoded by AT2G22250.2; located in plastid; evidence: computational
   enzyme: aspartate transaminase, encoded by ASP1 (AT2G30970.1); Km L-aspartate 3000 µM, 2-oxoglutarate 260 µM, L-glutamate 8150 µM, oxaloacetate 38 µM; located in mitochondrion; evidence: experimental, PMID 9535706. Note: Recombinant proteins of ASP1, ASP2 and ASP5 have been purified and characterized for biochemical properties. They share similar kinetic parameters.   Aspartate aminotransferase catalyzes a reversible reaction. For all three isoenzymes, the ratio of the maximal velocity of glutamate formation to aspartate formation is less than one.
   enzyme: aspartate transaminase, encoded by AT1G62800.2; evidence: computational, experimental, PMID 15465053
   enzyme: aspartate transaminase, encoded by ASP3 (AT5G11520.1); evidence: computational
   enzyme: aspartate transaminase, encoded by ASP5 (AT4G31990.3); Km oxaloacetate 20 µM, L-glutamate 11600 µM, 2-oxoglutarate 90 µM, L-aspartate 2850 µM; located in plastid; evidence: experimental, PMID 9535706. Note: Recombinant proteins of ASP1, ASP2 and ASP5 have been purified and characterized for biochemical properties. They share similar kinetic parameters.   Aspartate aminotransferase catalyzes a reversible reaction. For all three isoenzymes, the ratio of the maximal velocity of glutamate formation to aspartate formation is less than one.
2. H+ + oxaloacetate + NADH <=> (S)-malate + NAD+ (EC 1.1.1.37; MALATE-DEH-RXN)
   enzyme: malate dehydrogenase, encoded by PMDH2 (AT5G09660.4), PMDH1 (AT2G22780.1); located in peroxisome; evidence: computational
   enzyme: malate dehydrogenase, encoded by c-NAD-MDH1 (AT1G04410.1), c-NAD-MDH3 (AT5G56720.1), c-NAD-MDH2 (AT5G43330.1), AT3G53910.1; evidence: computational
   enzyme: malate dehydrogenase, encoded by PMDH1 (AT2G22780.1); located in peroxisome; evidence: computational, experimental, PMID 17376163
   enzyme: malate dehydrogenase (NAD), gene not recorded; evidence: experimental, PMID 9774405. Note: A NAD-MDH activity was detected in chloroplasts purified from either spinach or Arabidopsis [PMID 9774405]. The enzyme activity was not regulated by redox, i.e. incubation with dithiothreitol.
   enzyme: malate dehydrogenase (NAD), encoded by pNAD-MDH (AT3G47520.1); located in chloroplast; evidence: experimental, PMID 9774405. Note: A NAD-MDH activity was detected in chloroplasts purified from either spinach or Arabidopsis [PMID 9774405]. The enzyme activity was not regulated by redox, i.e. incubation with dithiothreitol. A cDNA clone of the Arabidopsis enzyme was isolated.
   enzyme: malate dehydrogenase, encoded by mMDH1 (AT1G53240.1), mMDH2 (AT3G15020.1); located in mitochondrion; evidence: computational
   enzyme: malate dehydrogenase, encoded by mMDH1 (AT1G53240.1); located in mitochondrion; evidence: experimental, PMID 9774405, 20876337
   enzyme: malate dehydrogenase, encoded by cyMDH; Km oxaloacetate 3230 µM, NADH 390 µM; kcat oxaloacetate 2027 /s; evidence: experimental, PMID 15388227. Note: A cDNA of a wheat cytosolic malate dehydrogenase was isolated and expressed in E.coli. The recombinant enzyme was then purified and characterized. The calculated Kcat/Km indicated that the forward reaction (malate oxidation, OAA synthesis) in the cytosol is very low, about 28-fold lower than the reverse reaction (OAA reduction, malate synthesis) [PMID 15388227].  The enzyme activity was NAD+/NADH-specific. No detected activity was observed when either NADP+ or NADPH was added [PMID 15388227].
   enzyme: AT2G22780.1, encoded by PMDH1 (AT2G22780.1); located in peroxisome; evidence: computational
   enzyme: malate dehydrogenase, encoded by mMDH2 (AT3G15020.1); located in mitochondrion; evidence: computational, experimental, PMID 20876337
   enzyme: malate dehydrogenase, encoded by pNAD-MDH (AT3G47520.1); located in chloroplast; evidence: computational, experimental, PMID 9774405
   enzyme: malate dehydrogenase, encoded by PMDH2 (AT5G09660.4); located in peroxisome; evidence: experimental, PMID 17376163, 9774405
   enzyme: malate dehydrogenase, gene not recorded; evidence: experimental, PMID 11773530. Note: When adding malate into purified wheat mitochondria, an efflux of oxaloacetate was observed indicating of malate oxidation by a mitochondrial MDH [PMID 11773530].
   enzyme: malate dehydrogenase (NAD), encoded by cMDH; Km oxaloacetate 421 µM, NADH 37 µM, NAD+ 363 µM, (S)-malate 3710 µM; evidence: experimental, PMID 9721676. Note: Little information on plant cytosolic MDH is known. cDNA of a cytosolic MDH was isolated from alfafa. The cDNA was expressed in E. coli and the recombinant protein purified and assayed [PMID 9721676]. The enzyme specificity constant (Kcat/Km) was calculated for the forward and reverse reactions and indicated a 5-fold higher specificity for malate synthesis. This is different from the wheat cytosolic MDH which was indicated to have a 28-fold higher specificity for malate synthesis [PMID 15388227].
   enzyme: AT3G47520.1, encoded by pNAD-MDH (AT3G47520.1); located in chloroplast; evidence: computational
   enzyme: AT5G09660.4, encoded by PMDH2 (AT5G09660.4); located in peroxisome; evidence: computational
   enzyme: AT3G53910.1, encoded by AT3G53910.1; evidence: computational
   enzyme: malate dehydrogenase, encoded by pNAD-MDH (AT3G47520.1); located in chloroplast; evidence: computational

Genes (19): ACS10, ASP2, AAT, ASP1, ASP4, ASP3, ASP5, ACS12, PMDH2, c-NAD-MDH1, PMDH1, c-NAD-MDH3, MDH, mMDH1, cyMDH, c-NAD-MDH2, mMDH2, AT3G53910, cMDH
